A KEGG organism pathway
Organism: Psychrobacillus psychrodurans (Prokaryotes > Bacteria > Bacilli > Psychrobacillus)
Genes are placed on KEGG's reference pathway by orthology. The organism may not use every step.

Reactions
L-Aspartate => 4-Phospho-L-aspartate. ATP + L-Aspartate <=> ADP + 4-Phospho-L-aspartate (R00480, EC 2.7.2.4). Catalysed by aspartate kinase: ACQCPR_05875, ACQCPR_11950, ACQCPR_15545.
Pyruvate + L-Aspartate 4-semialdehyde => (2S,4S)-4-Hydroxy-2,3,4,5-tetrahydrodipicolinate. L-Aspartate 4-semialdehyde + Pyruvate <=> (2S,4S)-4-Hydroxy-2,3,4,5-tetrahydrodipicolinate + H2O (R10147, EC 4.3.3.7). Catalysed by 4-hydroxy-tetrahydrodipicolinate synthase: dapA (ACQCPR_06745), dapA (ACQCPR_15965).
(2S,4S)-4-Hydroxy-2,3,4,5-tetrahydrodipicolinate => 2,3,4,5-Tetrahydrodipicolinate. 2,3,4,5-Tetrahydrodipicolinate + NAD+ + H2O <=> (2S,4S)-4-Hydroxy-2,3,4,5-tetrahydrodipicolinate + NADH + H+ (R04198, EC 1.17.1.8). Catalysed by 4-hydroxy-tetrahydrodipicolinate reductase: dapB (ACQCPR_07870).
(2S,4S)-4-Hydroxy-2,3,4,5-tetrahydrodipicolinate => 2,3,4,5-Tetrahydrodipicolinate. 2,3,4,5-Tetrahydrodipicolinate + NADP+ + H2O <=> (2S,4S)-4-Hydroxy-2,3,4,5-tetrahydrodipicolinate + NADPH + H+ (R04199, EC 1.17.1.8). Catalysed by 4-hydroxy-tetrahydrodipicolinate reductase: dapB.

Other genes on the map
ACQCPR_06740: aspartate-semialdehyde dehydrogenase [K00133; EC 1.2.1.11]

Name of this pathway: Monobactam biosynthesis - Psychrobacillus psychrodurans
KEGG pathway ppsn00261
Class: Metabolism > Biosynthesis of other secondary metabolites

Monobactams are beta-lactam antibiotics containing a monocyclic beta-lactam nucleus, which is structurally different from penicillin and cephalosporin core structures with another fused ring. This diagram shows biosynthesis of nocardicin A, a naturally occurring monobactam, via the pentapeptide formed by condensation of L-4-hydroxyphenylglycine (L-pHPG), L-arginine and L-serine. Other naturally occurring monobactams are also shown but the biosynthetic pathway is not yet fully characterized. Sulfazecin and other 3-aminomonobactamic acid derivatives are derived from serine or threonine, and tabtoxinine-beta-lactam is a phytotoxin. Aztreonam, a synthetic monobactam originally isolated as SQ 26,180 from Chromobacterium violaceum, is the first clinically used monobactam.
